D-Amino acid metabolism - Biomaibacter acetigenes
KEGG pathway bacg00470
Organism: Biomaibacter acetigenes (Prokaryotes > Bacteria > Clostridia > Biomaibacter)
Projected from a reference pathway through KEGG orthologs, so not all of it need apply to this organism.
Only part of this genome's gene assignments is listed here.
Class: Metabolism > Metabolism of other amino acids

[Reactions]
L-Histidine <=> D-Histidine (R12313, EC 5.1.1.24). Catalysed by histidine racemase: D2962_04760.
D-Ornithine <=> 5-Amino-2-oxopentanoic acid. D-Ornithine + 2-Oxo acid <=> 5-Amino-2-oxopentanoic acid + D-Amino acid (R02459, EC 2.6.1.21). Catalysed by D-alanine transaminase: dat (D2962_05425).
D-Arginine <=> 5-Guanidino-2-oxopentanoate. D-Arginine + 2-Oxo acid <=> 5-Guanidino-2-oxopentanoate + D-Amino acid (R02924, EC 2.6.1.21). Catalysed by D-alanine transaminase: dat.
L-Alanine <=> D-Alanine (R00401, EC 5.1.1.1). Catalysed by alanine racemase: alr (D2962_07690).
D-Alanine <=> Pyruvate. D-Alanine + 2-Oxoglutarate <=> Pyruvate + D-Glutamate (R01148, EC 2.6.1.21). Catalysed by D-alanine transaminase: dat.
D-Alanine => D-Alanyl-D-alanine. ATP + 2 D-Alanine <=> ADP + Orthophosphate + D-Alanyl-D-alanine (R01150, EC 6.3.2.4). Catalysed by D-alanine-D-alanine ligase: D2962_12825.
D-Alanine <=> Pyruvate. D-Amino acid + Pyruvate <=> 2-Oxo acid + D-Alanine (R01344, EC 2.6.1.21). Catalysed by D-alanine transaminase: dat.
D-Glutamine => D-Glutamate. D-Glutamine + H2O <=> D-Glutamate + Ammonia (R01579, EC 3.5.1.2). Catalysed by phosphoribosylformylglycinamidine synthase subunit PurQ / glutaminase: purQ (D2962_11025).
D-Glutamate => UDP-N-acetylmuramoyl-L-alanyl-D-glutamate. ATP + UDP-N-acetylmuramoyl-L-alanine + D-Glutamate <=> ADP + Orthophosphate + UDP-N-acetylmuramoyl-L-alanyl-D-glutamate (R02783, EC 6.3.2.9). Catalysed by UDP-N-acetylmuramoylalanine--D-glutamate ligase: D2962_06715.
N-Acetyl-D-glutamate <=> N-Acetyl-L-glutamate (R13097, EC 5.1.1.25). Catalysed by L-Ala-D/L-Glu epimerase / N-acetyl-D-glutamate racemase: D2962_05640.
L-Glutamate <=> D-Glutamate (R00260, EC 5.1.1.3). Catalysed by glutamate racemase: D2962_16600.
L-Ornithine <=> D-Ornithine (R00672, EC 5.1.1.12). Catalysed by ornithine racemase: D2962_10885.
D-Phenylalanine <=> Phenylpyruvate. D-Phenylalanine + 2-Oxoglutarate <=> Phenylpyruvate + D-Glutamate (R01582, EC 2.6.1.21). Catalysed by D-alanine transaminase: dat.
L-Proline <=> D-Proline (R01255, EC 5.1.1.4). Catalysed by proline racemase: D2962_02970.
LL-2,6-Diaminoheptanedioate <=> meso-2,6-Diaminoheptanedioate (R02735, EC 5.1.1.7). Catalysed by diaminopimelate epimerase: D2962_03550.
meso-2,6-Diaminoheptanedioate => L-Lysine. meso-2,6-Diaminoheptanedioate <=> L-Lysine + CO2 (R00451, EC 4.1.1.20). Catalysed by diaminopimelate decarboxylase: lysA (D2962_08605).
D-Lysine => 6-Amino-2-oxohexanoate. D-Lysine + 2-Oxo acid <=> 6-Amino-2-oxohexanoate + D-Amino acid (R02851, EC 2.6.1.21). Catalysed by D-alanine transaminase: dat.
